Vitamin B6 metabolism in Bacillus andreraoultii KW 12
Subsystem of AGORA2 Bacillus andreraoultii KW 12, a genome-scale metabolic model of Bacillus andreraoultii KW 12, version 2.01. It holds 7 reactions and 7 genes.

- D-Erythrose 4-phosphate + H2O + NAD+ <-> 4-Phospho-D-erythronate + 2 H+ + NADH in the cytosol. Erythrose 4-phosphate dehydrogenase (EC 1.2.1.72), encoded by BN1078_RS08665 or BN1078_RS10795.
- O2 + Pyridoxine 5-phosphate -> Hydrogen peroxide + Pyridoxal 5-phosphate in the cytosol. Pyridoxine 5-Phosphate Oxidase (EC 1.4.3.5), encoded by BN1078_RS10275.
- NAD+ + Pyridoxine 5-phosphate -> H+ + NADH + Pyridoxal 5-phosphate in the cytosol. pyridoxine 5-phosphate oxidase (anaerboic (EC 1.4.3.5), no gene assigned.
- Glyceraldehyde 3-phosphate + L-glutamine + D-ribulose 5-phosphate(2-) -> L-glutamate + 3 H2O + H+ + phosphate + Pyridoxal 5-phosphate in the cytosol. Pyridoxine biosynthesis glutamine amidotransferase (EC 2.4.2.-), encoded by BN1078_RS00785 or BN1078_RS00780.
- L-glutamate + 2-Oxo-3-hydroxy-4-phosphobutanoate <-> 2-Oxoglutarate + O-Phospho-4-hydroxy-L-threonine in the cytosol. O-Phospho-4-hydroxy-L-threonine:2-oxoglutarate aminotransferase (EC 2.6.1.52), encoded by BN1078_RS09230.
- H2O + O-Phospho-4-hydroxy-L-threonine -> 4-Hydroxy-L-threonine + phosphate in the cytosol. 4-Hydroxy-L-threonine synthase (EC 4.2.3.1), encoded by BN1078_RS07760.
- H2O + O2 + Pyridoxamine 5-phosphate -> Hydrogen peroxide + Ammonium + Pyridoxal 5-phosphate in the cytosol. Pyridoxamine 5-Phosphate Oxidase (EC 1.4.3.5), encoded by BN1078_RS10275.